Organism: Pleurotus ostreatus. Proteins placed by automatic annotation (unreviewed entries).

Sub-pathway: (R)-lactate from methylglyoxal
Step 1 of 2: lactoylglutathione lyase (EC 4.4.1.5). Genes: GLO1 (PC9H_007168, A0A8H7DPY0)
  (R)-S-lactoylglutathione = methylglyoxal + glutathione [RHEA:19069]
Step 2 of 2: hydroxyacylglutathione hydrolase (EC 3.1.2.6). Genes: GLO2 (PC9H_001352, A0A8H7A3M0)
  an S-(2-hydroxyacyl)glutathione + H2O = a 2-hydroxy carboxylate + glutathione + H(+) [RHEA:21864]

Pathway: methylglyoxal degradation (secondary metabolite metabolism) in Pleurotus ostreatus.
